# Pyrimidine metabolism - Mycobacteroides abscessus subsp. massiliense CCUG 48898 = JCM 15300
KEGG pathway mabl00240
Organism: Mycobacteroides abscessus subsp. massiliense CCUG 48898 = JCM 15300 (Prokaryotes > Bacteria > Actinomycetota > Mycobacteroides)
The steps and any description are KEGG's general ones. This genome's genes are matched to them by orthology.
Class: Metabolism > Nucleotide metabolism

Pyrimidine deoxyribonucleotide biosynthesis, UDP => dTTP (module M00938, complete in this genome):
Step 1: UDP => dUDP. dUDP + Thioredoxin disulfide + H2O <=> Thioredoxin + UDP (R02018, EC 1.17.4.1). Catalysed by ribonucleoside-diphosphate reductase alpha chain: MMASJCM_3421; ribonucleoside-diphosphate reductase beta chain: MMASJCM_3404, MMASJCM_4090.
Step 2: dUDP <=> dUTP. ATP + dUDP <=> ADP + dUTP (R02331, EC 2.7.4.6). Catalysed by nucleoside-diphosphate kinase: MMASJCM_1630.
Step 3: dUTP => dUMP. dUTP + H2O <=> dUMP + Diphosphate (R02100, EC 3.6.1.23). Catalysed by dUTP diphosphatase: MMASJCM_3004.
Step 4: dUMP => dTMP. dUMP + 5,10-Methylenetetrahydrofolate <=> Dihydrofolate + dTMP (R02101, EC 2.1.1.45). Catalysed by thymidylate synthase: MMASJCM_3095. Alternatively: 5,10-Methylenetetrahydrofolate + dUMP + NADPH + H+ <=> Tetrahydrofolate + dTMP + NADP+ (R06613, EC 2.1.1.148). Catalysed by thymidylate synthase (FAD): MMASJCM_3090.
Step 5: dTMP => dTDP. ATP + dTMP <=> ADP + dTDP (R02094, EC 2.7.4.9). Catalysed by dTMP kinase: MMASJCM_3588.
Step 6: dTDP <=> dTTP. ATP + dTDP <=> ADP + dTTP (R02093, EC 2.7.4.6). Catalysed by nucleoside-diphosphate kinase: MMASJCM_1630.

Pyrimidine ribonucleotide biosynthesis, UMP => UDP/UTP,CDP/CTP (module M00052, complete in this genome):
Step 1: UMP <=> UDP. ATP + UMP <=> ADP + UDP (R00158, EC 2.7.4.22). Catalysed by uridylate kinase: MMASJCM_3193.
Step 2: UDP <=> UTP. ATP + UDP <=> ADP + UTP (R00156, EC 2.7.4.6). Catalysed by nucleoside-diphosphate kinase: MMASJCM_1630.
Step 3: UTP => CTP. ATP + UTP + Ammonia <=> ADP + Orthophosphate + CTP (R00571, EC 6.3.4.2). Catalysed by CTP synthase: MMASJCM_2313. Alternatively: ATP + UTP + L-Glutamine + H2O <=> ADP + Orthophosphate + CTP + L-Glutamate (R00573, EC 6.3.4.2). Catalysed by CTP synthase: MMASJCM_2313.
Step 4: CTP <=> CDP. ATP + CDP <=> ADP + CTP (R00570, EC 2.7.4.6). Catalysed by nucleoside-diphosphate kinase: MMASJCM_1630.

Deoxyribonucleotide biosynthesis, ADP/GDP/CDP/UDP => dATP/dGTP/dCTP/dUTP (module M00053, complete in this genome):
Step 1: ADP => dADP. dADP + Thioredoxin disulfide + H2O <=> Thioredoxin + ADP (R02017, EC 1.17.4.1). Catalysed by ribonucleoside-diphosphate reductase alpha chain: MMASJCM_3421; ribonucleoside-diphosphate reductase beta chain: MMASJCM_3404, MMASJCM_4090.
Step 2: dADP => dATP. ATP + dADP <=> ADP + dATP (R01137, EC 2.7.4.6). Catalysed by nucleoside-diphosphate kinase: MMASJCM_1630.
Step 3: New starting compound: GDP => dGDP. dGDP + Thioredoxin disulfide + H2O <=> GDP + Thioredoxin (R02019, EC 1.17.4.1). Catalysed by ribonucleoside-diphosphate reductase alpha chain: MMASJCM_3421; ribonucleoside-diphosphate reductase beta chain: MMASJCM_3404, MMASJCM_4090.
Step 4: dGDP => dGTP. ATP + dGDP <=> ADP + dGTP (R01857, EC 2.7.4.6). Catalysed by nucleoside-diphosphate kinase: MMASJCM_1630.
Step 5: New starting compound: CDP => dCDP. dCDP + Thioredoxin disulfide + H2O <=> Thioredoxin + CDP (R02024, EC 1.17.4.1). Catalysed by ribonucleoside-diphosphate reductase alpha chain: MMASJCM_3421; ribonucleoside-diphosphate reductase beta chain: MMASJCM_3404, MMASJCM_4090.
Step 6: dCDP <=> dCTP. ATP + dCDP <=> ADP + dCTP (R02326, EC 2.7.4.6). Catalysed by nucleoside-diphosphate kinase: MMASJCM_1630.
Step 7: New starting compound: UDP => dUDP. Reaction R02018 (MMASJCM_3421, MMASJCM_3404, MMASJCM_4090), as in step 1 of module M00938.
Step 8: dUDP <=> dUTP. Reaction R02331 (MMASJCM_1630), as in step 2 of module M00938.

De novo pyrimidine biosynthesis, glutamine (+ PRPP) => UMP (module M00051, partly present):
Step 1: L-Glutamine => Carbamoyl phosphate. 2 ATP + L-Glutamine + HCO3- + H2O <=> 2 ADP + Orthophosphate + L-Glutamate + Carbamoyl phosphate (R00575, EC 6.3.5.5). Catalysed by carbamoyl-phosphate synthase large subunit: MMASJCM_2786; carbamoyl-phosphate synthase small subunit: MMASJCM_2787.
Step 2: Carbamoyl phosphate => N-Carbamoyl-L-aspartate. Carbamoyl phosphate + L-Aspartate <=> Orthophosphate + N-Carbamoyl-L-aspartate (R01397, EC 2.1.3.2). Catalysed by aspartate carbamoyltransferase catalytic subunit: MMASJCM_2790.
Step 3: N-Carbamoyl-L-aspartate <=> (S)-Dihydroorotate. (S)-Dihydroorotate + H2O <=> N-Carbamoyl-L-aspartate (R01993, EC 3.5.2.3). Catalysed by dihydroorotase: MMASJCM_2789.
Step 4: (S)-Dihydroorotate <=> Orotate. (S)-Dihydroorotate + Quinone <=> Orotate + Hydroquinone (R01868, EC 1.3.5.2). Catalysed by dihydroorotate dehydrogenase: MMASJCM_2053.
Step 5: Orotate + 5-Phospho-alpha-D-ribose 1-diphosphate <=> Orotidine 5'-phosphate. Orotidine 5'-phosphate + Diphosphate <=> Orotate + 5-Phospho-alpha-D-ribose 1-diphosphate (R01870, EC 2.4.2.10). Catalysed by orotate phosphoribosyltransferase: MMASJCM_4360.
Step 6: Orotidine 5'-phosphate => UMP. Orotidine 5'-phosphate <=> UMP + CO2 (R00965, EC 4.1.1.23). Catalysed by orotidine-5'-phosphate decarboxylase: MMASJCM_2785.

Pyrimidine degradation, uracil => beta-alanine, thymine => 3-aminoisobutanoate (module M00046, partly present):
Step 1: Uracil <=> 5,6-Dihydrouracil. Reaction R00978 or R00977. No gene is listed for this step.
Step 2: 5,6-Dihydrouracil <=> 3-Ureidopropionate. 5,6-Dihydrouracil + H2O <=> 3-Ureidopropionate (R02269, EC 3.5.2.2). Catalysed by dihydropyrimidinase: MMASJCM_2776.
Step 3: 3-Ureidopropionate => beta-Alanine. 3-Ureidopropionate + H2O <=> beta-Alanine + CO2 + Ammonia (R00905, EC 3.5.1.6). Catalysed by beta-ureidopropionase: MMASJCM_2777.
Step 4: New starting compound: Thymine <=> (R)-5,6-Dihydrothymine. Reaction R01415 or R11026. No gene is listed for this step.
Step 5: (R)-5,6-Dihydrothymine <=> (R)-3-Ureidoisobutyrate. (R)-5,6-Dihydrothymine + H2O <=> (R)-3-Ureidoisobutyrate (R03055, EC 3.5.2.2). Catalysed by dihydropyrimidinase: MMASJCM_2776.
Step 6: (R)-3-Ureidoisobutyrate => (R)-3-Amino-2-methylpropanoate. (R)-3-Ureidoisobutyrate + H2O <=> (R)-3-Amino-2-methylpropanoate + CO2 + Ammonia (R04666, EC 3.5.1.6). Catalysed by beta-ureidopropionase: MMASJCM_2777.

Further reactions:
* Uracil => UMP. UMP + Diphosphate <=> Uracil + 5-Phospho-alpha-D-ribose 1-diphosphate (R00966, EC 2.4.2.9). Catalysed by uracil phosphoribosyltransferase: MMASJCM_3663; pyrimidine operon attenuation protein / uracil phosphoribosyltransferase: MMASJCM_2791.
* dUMP => dUDP. ATP + dUMP <=> ADP + dUDP (R02098, EC 2.7.4.9). Catalysed by dTMP kinase: MMASJCM_3588.
* Deoxyuridine <=> Uracil. Deoxyuridine + Orthophosphate <=> Uracil + 2-Deoxy-D-ribose 1-phosphate (R02484, EC 2.4.2.4). Catalysed by thymidine phosphorylase: MMASJCM_3672.
* Thymidine <=> Thymine + 2-Deoxy-D-ribose 1-phosphate. Thymidine + Orthophosphate <=> Thymine + 2-Deoxy-D-ribose 1-phosphate (R01570, EC 2.4.2.4). Catalysed by thymidine phosphorylase: MMASJCM_3672.
* dTTP => dTMP. dTTP + H2O <=> dTMP + Diphosphate (R11323, EC 3.6.1.9, 3.6.1.-). Catalysed by nucleoside triphosphate diphosphatase: MMASJCM_1168; nucleoside triphosphate pyrophosphatase: MMASJCM_3628.
* UTP => UMP. UTP + H2O <=> UMP + Diphosphate (R00662, EC 3.6.1.9, 3.6.1.-). Catalysed by nucleoside triphosphate diphosphatase: MMASJCM_1168; nucleoside triphosphate pyrophosphatase: MMASJCM_3628.
* CTP => CMP. CTP + H2O <=> CMP + Diphosphate (R00515, EC 3.6.1.9, 3.6.1.-). Catalysed by nucleoside triphosphate diphosphatase: MMASJCM_1168; nucleoside triphosphate pyrophosphatase: MMASJCM_3628.
* CMP <=> CDP. ATP + CMP <=> ADP + CDP (R00512, EC 2.7.4.25). Catalysed by CMP/dCMP kinase: MMASJCM_2320.
* dCMP <=> dCDP. ATP + dCMP <=> ADP + dCDP (R01665, EC 2.7.4.25). Catalysed by CMP/dCMP kinase: MMASJCM_2320.
* 2'-Deoxy-5-hydroxymethylcytidine-5'-diphosphate => 2'-Deoxy-5-hydroxymethylcytidine-5'-triphosphate. 2'-Deoxy-5-hydroxymethylcytidine-5'-diphosphate + ATP <=> 2'-Deoxy-5-hydroxymethylcytidine-5'-triphosphate + ADP (R00139, EC 2.7.4.6). Catalysed by nucleoside-diphosphate kinase: MMASJCM_1630.
* Deoxycytidine => Deoxyuridine. Deoxycytidine + H2O <=> Deoxyuridine + Ammonia (R02485, EC 3.5.4.5). Catalysed by cytidine deaminase: MMASJCM_3673.
* dCTP => dUTP. dCTP + H2O <=> dUTP + Ammonia (R02325, EC 3.5.4.13). Catalysed by dCTP deaminase: MMASJCM_4401.
* Cytidine => Uridine. Cytidine + H2O <=> Uridine + Ammonia (R01878, EC 3.5.4.5). Catalysed by cytidine deaminase: MMASJCM_3673.

Compounds on the reference map, across all species:
UDP; DNA; RNA; CMP; CTP; L-Glutamine; UTP; Urea; beta-Alanine; UMP; Uracil; CDP; 5-Phospho-alpha-D-ribose 1-diphosphate; Carbamoyl phosphate; Thymine; Thymidine; 3-Oxopropanoate; dCMP; Orotate; Uridine; (S)-Dihydroorotate; dTDP; dTMP; dUMP; Cytosine; Malonate; 5,6-Dihydrouracil; N-Carbamoyl-L-aspartate; dCTP; dTTP; dUTP; Cytidine; Deoxyuridine; 2-Deoxy-D-ribose 1-phosphate; dCDP; Barbiturate; Deoxycytidine; 3',5'-Cyclic CMP; 3-Hydroxypropanoate; Orotidine 5'-phosphate; Pseudouridine 5'-phosphate; (R)-3-Amino-2-methylpropanoate; dUDP; 3'-UMP; Carbamate; Pseudouridine; Methylmalonate; 2',3'-Cyclic CMP; 2',3'-Cyclic UMP; 5-Methylcytosine; 3-Ureidopropionate; 5-Hydroxymethyldeoxycytidylate; 5-Methylbarbiturate; 3'-CMP; P1,P4-Bis(5'-uridyl) tetraphosphate; 2'-Deoxy-5-hydroxymethylcytidine-5'-diphosphate; 2'-Deoxy-5-hydroxymethylcytidine-5'-triphosphate; 3-Oxo-3-ureidopropanoate; (Z)-3-Ureidoacrylate peracid; (Z)-3-Peroxyaminoacrylate; Aminoacrylate; Ureidoacrylate; 3-Oxo-3-ureidoisobutyrate; (R)-5,6-Dihydrothymine; (R)-3-Ureidoisobutyrate; 3',5'-Cyclic UMP

Modules complete in this genome:
* Pyrimidine ribonucleotide biosynthesis, UMP => UDP/UTP,CDP/CTP (M00052)
* Deoxyribonucleotide biosynthesis, ADP/GDP/CDP/UDP => dATP/dGTP/dCTP/dUTP (M00053)
* Pyrimidine deoxyribonucleotide biosynthesis, UDP => dTTP (M00938)

Related pathways:
* Pentose phosphate pathway; Arginine biosynthesis; Alanine, aspartate and glutamate metabolism; Valine, leucine and isoleucine degradation; beta-Alanine metabolism
